L-homocysteine biosynthesis in Heliornis fulica

Class: Amino-acid biosynthesis. Proteins placed by automatic annotation (unreviewed entries).

Sub-pathway: L-homocysteine from S-adenosyl-L-homocysteine
Step 1 of 1: adenosylhomocysteinase (EC 3.13.2.1). Genes: Ahcya (HELFUL_R11160, A0A7L2AV43), Ahcyl1 (HELFUL_R08201, A0A7L2B6W6)
  S-adenosyl-L-homocysteine + H2O = L-homocysteine + adenosine [RHEA:21708]
